EMBL GEMs Streptococcus merionis DSM 19192: Carbohydrates and related molecules
Organism: Streptococcus merionis DSM 19192
6 reactions and 4 genes.
The model file names no subsystems; reactions are grouped by the subsystem or pathway that their identifiers have in BiGG, VMH, KEGG or MetaCyc, so a group may be only a fragment of its pathway.

1. Arabinose reductase (ARABRr), EC 1.1.1.2, 1.1.1.21
   L-Arabinose + H+ + Nicotinamide adenine dinucleotide phosphate - reduced ⇌ Nicotinamide adenine dinucleotide phosphate + L Arabinitol  (cytosol)
   Genes: WP_018372845.1

2. Beta glucosidase  cellobiose (BG_CELLB), EC 3.2.1.21, 3.2.1.74
   H2O + Cellobiose → 2 D-Glucose  (extracellular space)
   Genes: WP_018373694.1

3. Beta glucosidase  methyl alpha D glucoside (BG_MADG), EC 3.2.1.21
   H2O + Alpha Methyl D glucoside → D-Glucose + Methanol  (extracellular space)
   Genes: WP_018373694.1

4. Beta glucosidase (BG_MBDG), EC 3.2.1.21
   H2O + Beta Methylglucoside → D-Glucose + Methanol  (extracellular space)
   Genes: WP_018373694.1

5. Maltodextrin glucosidase  dextrin (MLTG6)
   2 H2O + Dextrin → 2 D-Glucose  (cytosol)
   Genes: WP_018374552.1

6. Salicin 6 phosphate glucohydrolase (S6PG), EC 3.2.1.86
   H2O + Salicin 6-phosphate → D-Glucose 6-phosphate + 2 Hydroxymethyl phenol  (cytosol)
   Genes: WP_018374585.1